Pathway: Chlorocyclohexane and chlorobenzene degradation - Mycobacterium marinum M
KEGG pathway mmi00361
Organism: Mycobacterium marinum M (Prokaryotes > Bacteria > Actinomycetota > Mycobacterium)
Derived from the reference map by orthology, which does not show that the pathway is active here.
Class: Metabolism > Xenobiotics biodegradation and metabolism

[Reactions]
1,3,4,6-Tetrachloro-1,4-cyclohexadiene => 2,4,5-Trichloro-2,5-cyclohexadiene-1-ol. 1,3,4,6-Tetrachloro-1,4-cyclohexadiene + H2O <=> 2,4,5-Trichloro-2,5-cyclohexadiene-1-ol + Hydrochloric acid (R05369, EC 3.8.1.5). Catalysed by haloalkane dehalogenase: dhaA_1 (MMAR_0112), MMAR_2710, MMAR_3472, dhaA (MMAR_4113).
2,4,5-Trichloro-2,5-cyclohexadiene-1-ol => 2,5-Dichloro-2,5-cyclohexadiene-1,4-diol. 2,4,5-Trichloro-2,5-cyclohexadiene-1-ol + H2O <=> 2,5-Dichloro-2,5-cyclohexadiene-1,4-diol + Hydrochloric acid (R05370, EC 3.8.1.5). Catalysed by haloalkane dehalogenase: dhaA_1, MMAR_2710, MMAR_3472, dhaA.
2,5-Dichloro-carboxymethylenebut-2-en-4-olide => 2,5-Dichloro-4-oxohex-2-enedioate. 2,5-Dichloro-carboxymethylenebut-2-en-4-olide + H2O <=> 2,5-Dichloro-4-oxohex-2-enedioate (R06835, EC 3.1.1.45). Catalysed by carboxymethylenebutenolidase: MMAR_3032.
Chloroacetic acid => Glycolate. Chloroacetic acid + H2O <=> Glycolate + Hydrochloric acid (R05287, EC 3.8.1.2). Catalysed by 2-haloacid dehalogenase: MMAR_3371.
cis-2-Chloro-4-carboxymethylenebut-2-en-1,4-olide => 2-Chloromaleylacetate. cis-2-Chloro-4-carboxymethylenebut-2-en-1,4-olide + H2O <=> 2-Chloromaleylacetate (R05511, EC 3.1.1.45). Catalysed by carboxymethylenebutenolidase: MMAR_3032.
trans-4-Carboxymethylenebut-2-en-4-olide => 2-Maleylacetate. trans-4-Carboxymethylenebut-2-en-4-olide + H2O <=> 2-Maleylacetate (R06838, EC 3.1.1.45). Catalysed by carboxymethylenebutenolidase: MMAR_3032.
2,4-Dichlorophenol => 3,5-Dichlorocatechol. 2,4-Dichlorophenol + Oxygen + NADPH + H+ <=> 3,5-Dichlorocatechol + NADP+ + H2O (R03997, EC 1.14.13.20). Catalysed by 2,4-dichlorophenol 6-monooxygenase: MMAR_3384.
4-Chlorophenol => 4-Chlorocatechol. 4-Chlorophenol + Oxygen + NADPH + H+ <=> 4-Chlorocatechol + NADP+ + H2O (R05441, EC 1.14.13.20). Catalysed by 2,4-dichlorophenol 6-monooxygenase: MMAR_3384.
cis-4-Carboxymethylenebut-2-en-4-olide => 2-Maleylacetate. cis-4-Carboxymethylenebut-2-en-4-olide + H2O <=> 2-Maleylacetate (R03893, EC 3.1.1.45). Catalysed by carboxymethylenebutenolidase: MMAR_3032.
Protoanemonin => cis-Acetylacrylate. Protoanemonin + H2O <=> cis-Acetylacrylate (R05510, EC 3.1.1.45). Catalysed by carboxymethylenebutenolidase: MMAR_3032.
beta-1,2,3,4,5,6-Hexachlorocyclohexane => beta-2,3,4,5,6-Pentachlorocyclohexanol. beta-1,2,3,4,5,6-Hexachlorocyclohexane + H2O <=> beta-2,3,4,5,6-Pentachlorocyclohexanol + Hydrochloric acid (R07669, EC 3.8.1.5). Catalysed by haloalkane dehalogenase: dhaA_1, MMAR_2710, MMAR_3472, dhaA.
beta-2,3,4,5,6-Pentachlorocyclohexanol => beta-2,3,5,6-Tetrachloro-1,4-cyclohexanediol. beta-2,3,4,5,6-Pentachlorocyclohexanol + H2O <=> beta-2,3,5,6-Tetrachloro-1,4-cyclohexanediol + Hydrochloric acid (R07670, EC 3.8.1.5). Catalysed by haloalkane dehalogenase: dhaA_1, MMAR_2710, MMAR_3472, dhaA.
2,3,5-Trichlorodienelactone => 2,3,5-Trichloromaleylacetate. 2,3,5-Trichlorodienelactone + H2O <=> 2,3,5-Trichloromaleylacetate (R09136, EC 3.1.1.45). Catalysed by carboxymethylenebutenolidase: MMAR_3032.

[Compounds on the reference map, across all species]
CO2; Succinate; Catechol; Phenol; Glycolate; Hydroquinone; 2-Hydroxymuconate semialdehyde; Benzene; 4-Chlorophenol; 2-Maleylacetate; 4-Chlorocatechol; Pentachlorophenol; 2,4-Dichlorophenol; Benzene-1,2,4-triol; 3,5-Dichlorocatechol; Tetrachlorohydroquinone; 2-Chloro-cis,cis-muconate; 3-Chloro-cis,cis-muconate; 2,4-Dichlorophenoxyacetate; 2,4-Dichloro-cis,cis-muconate; cis-1,2-Dihydrobenzene-1,2-diol; cis-4-Carboxymethylenebut-2-en-4-olide; 2-Chloro-2,5-dihydro-5-oxofuran-2-acetate; cis-2-Chloro-4-carboxymethylenebut-2-en-1,4-olide; trans-2-Chloro-4-carboxymethylenebut-2-en-1,4-olide; 3-Chlorocatechol; 6-Chlorobenzene-1,2,4-triol; 2-Chloromaleylacetate; 1,2,4-Trichlorobenzene; gamma-Pentachlorocyclohexene; 1,3,4,6-Tetrachloro-1,4-cyclohexadiene; 2,4,5-Trichloro-2,5-cyclohexadiene-1-ol; 2,5-Dichloro-2,5-cyclohexadiene-1,4-diol; 2,5-Dichlorohydroquinone; Chlorohydroquinone; 2,5-Dichlorophenol; cis,cis-4-Hydroxymuconic semialdehyde; Chloroacetic acid; beta-1,2,3,4,5,6-Hexachlorocyclohexane; delta-3,4,5,6-Tetrachlorocyclohexene; Chlorobenzene; Lindane; 4-Chlorophenoxyacetate; 5-Chloro-2-hydroxymuconic semialdehyde; Protoanemonin; cis-Acetylacrylate; 1,4-Dichlorobenzene; 3,6-Dichloro-cis-1,2-dihydroxycyclohexa-3,5-diene; 3,6-Dichlorocatechol; 2,5-Dichloro-cis,cis-muconate; 2,6-Dichlorophenol; 2,6-Dichlorohydroquinone; 2,4,6-Trichlorophenol; 2,3,6-Trichlorohydroquinone; 2,4,5-Trichlorophenoxyacetic acid; 2,4,5-Trichlorophenol; 5-Chloro-1,2,4-trihydroxybenzene; 2-Hydroxy-1,4-benzoquinone; 5,6-Dichloro-1,3-cyclohexadiene; 3,4,6-Trichlorocatechol; 3,4,6-Trichloro-cis-1,2-dihydroxycyclohexa-3,5-diene; 2,3,5-Trichloro-cis,cis-muconate; 2,5-Dichloro-carboxymethylenebut-2-en-4-olide; 2,5-Dichloro-4-oxohex-2-enedioate; 2-Chloro-3-oxoadipate; 3-Chloro-cis-1,2-dihydroxycyclohexa-3,5-diene; trans-4-Carboxymethylenebut-2-en-4-olide; 2,4-Dichloroaniline; 4-Chloroaniline; beta-2,3,4,5,6-Pentachlorocyclohexanol; beta-2,3,5,6-Tetrachloro-1,4-cyclohexanediol; 3-Chloro-2-hydroxymuconic semialdehyde; 1,2,3,4-Tetrachlorobenzene; cis-Chlorobenzene dihydrodiol; Tetrachlorocatechol; Tetrachloro-cis,cis-muconate; 2,3,5-Trichlorodienelactone; 2,3,5-Trichloromaleylacetate; 2,4-Dichloro-3-oxoadipate; Chloranil; 2,6-Dichloro-p-benzoquinone; 2,5-Dichloro-p-benzoquinone; 5-Chloro-2-hydroxy-p-benzoquinone

[Related pathways]
Citrate cycle (TCA cycle); Benzoate degradation; Glyoxylate and dicarboxylate metabolism
